Organism: Stenotrophobium rhamnosiphilum. Proteins placed by automatic annotation (unreviewed entries).

Sub-pathway: CMP-3-deoxy-D-manno-octulosonate from 3-deoxy-D-manno-octulosonate and CTP
Step 1 of 1: 3-deoxy-manno-octulosonate cytidylyltransferase (EC 2.7.7.38). Genes: kdsB (CJD38_03620, A0A2T5MKU6)
  3-deoxy-alpha-D-manno-oct-2-ulosonate + CTP = CMP-3-deoxy-beta-D-manno-octulosonate + diphosphate [RHEA:23448]

Pathway: CMP-3-deoxy-D-manno-octulosonate biosynthesis (nucleotide-sugar biosynthesis) in Stenotrophobium rhamnosiphilum.
